Pathway: Pinene, camphor and geraniol degradation - Flavobacterium endoglycinae
KEGG pathway fen00907
Organism: Flavobacterium endoglycinae (Prokaryotes > Bacteria > Bacteroidota > Flavobacterium)
Derived from the reference map by orthology, which does not show that the pathway is active here.
Class: Metabolism > Metabolism of terpenoids and polyketides

Reactions
3-Hydroxy-3-(4-methylpent-3-en-1-yl)glutaryl-CoA => 7-Methyl-3-oxo-6-octenoyl-CoA. 3-Hydroxy-3-(4-methylpent-3-en-1-yl)glutaryl-CoA <=> 7-Methyl-3-oxo-6-octenoyl-CoA + Acetate (R08090, EC 4.1.3.4). Catalysed by hydroxymethylglutaryl-CoA lyase: J0383_04175.
7-Methyl-3-oxo-6-octenoyl-CoA => 5-Methylhex-4-enoyl-CoA. 7-Methyl-3-oxo-6-octenoyl-CoA + CoA <=> 5-Methylhex-4-enoyl-CoA + Acetyl-CoA (R08091, EC 2.3.1.16). Catalysed by acetyl-CoA acyltransferase: J0383_17385.
5-Methyl-3-oxo-4-hexenoyl-CoA => 3-Methylcrotonyl-CoA. 5-Methyl-3-oxo-4-hexenoyl-CoA + CoA <=> 3-Methylcrotonyl-CoA + Acetyl-CoA (R08095, EC 2.3.1.16). Catalysed by acetyl-CoA acyltransferase: J0383_17385.
